Lipid metabolism > fatty acid biosynthesis > citrate shuttle > ATP-dependent citrate lyase heterodimer > beta chain
Punica granatum, MapMan bin assignment (PLAZA 5.0)

Identifier: 5.1.1.2.2
Parent bin: Lipid metabolism > fatty acid biosynthesis > citrate shuttle > ATP-dependent citrate lyase heterodimer

Genes assigned to this bin (2):
- PGR031G0690
- PGR004G0198
